DUMP biosynthesis in Caproicibacter fermentans

Class: Pyrimidine metabolism. Proteins placed by automatic annotation (unreviewed entries).

Sub-pathway: dUMP from dCTP
Step 1 of 1: dCTP deaminase (dUMP-forming) (EC 3.5.4.30). Genes: dcd (CAFE_10890, A0A6N8HX33)
  dCTP + 2 H2O = dUMP + NH4(+) + diphosphate [RHEA:19205]

Sub-pathway: dUMP from dCTP (dUTP route)
Step 2 of 2: dUTP diphosphatase (EC 3.6.1.23). Genes: dut (CAFE_17170, A0A6N8HZJ5)
  dUTP + H2O = dUMP + diphosphate + H(+) [RHEA:10248]
